Cholesterol metabolism in Erwinia rhapontici BIGb0435
Subsystem of AGORA2 Erwinia rhapontici BIGb0435, a genome-scale metabolic model of Erwinia rhapontici BIGb0435, version 2.01. It holds 4 reactions and 3 genes.

reaction | equation | compartment | EC | gene rule | PMID
DMATT: Dimethylallyltranstransferase | Dimethylallyl diphosphate + Isopentenyl diphosphate → Geranyl diphosphate + Diphosphate | cytosol | 2.5.1.1 | Erwinia_rhapontici_BIGb0435__.RAST.CDS.4183 and unknown genes and Erwinia_rhapontici_BIGb0435__.RAST.CDS.2656 | -
GRTT: Geranyltranstransferase | Geranyl diphosphate + Isopentenyl diphosphate → Farnesyl diphosphate + Diphosphate | cytosol | 2.5.1.10 | unknown genes and Erwinia_rhapontici_BIGb0435__.RAST.CDS.2656 and Erwinia_rhapontici_BIGb0435__.RAST.CDS.4183 | -
FRTT: Farnesyltranstransferase | Farnesyl diphosphate + Isopentenyl diphosphate → 2-trans,6-trans,10-trans-geranylgeranyl diphosphate(3-) + Diphosphate | cytosol | 2.5.1.29 | Erwinia_rhapontici_BIGb0435__.RAST.CDS.2656 | -
FT: Farnesyltranstransferase (Trans, Trans, Cis-Geranylgeranyl Diphosphate-Generating) | Farnesyl diphosphate + Isopentenyl diphosphate → Diphosphate + trans,trans,cis-Geranylgeranyl diphosphate | cytosol | 2.5.1.- | Erwinia_rhapontici_BIGb0435__.RAST.CDS.1364 | -

Genes: Erwinia_rhapontici_BIGb0435__.RAST.CDS.4183, Erwinia_rhapontici_BIGb0435__.RAST.CDS.2656, Erwinia_rhapontici_BIGb0435__.RAST.CDS.1364